Organism: Marinobacterium marinum. Proteins placed by automatic annotation (unreviewed entries).

Sub-pathway: S-adenosyl-L-methionine from L-methionine
Step 1 of 1: methionine adenosyltransferase (EC 2.5.1.6). Genes: metK (H1S06_15040, A0A7W1X0P6)
  L-methionine + ATP + H2O = S-adenosyl-L-methionine + phosphate + diphosphate [RHEA:21080]

Pathway: S-adenosyl-L-methionine biosynthesis (amino-acid biosynthesis) in Marinobacterium marinum.
